Photosynthesis > photophosphorylation > photosystem I > assembly and maintenance > assembly factor (Y3IP1)
Marchantia polymorpha, MapMan bin assignment (PLAZA 5.0)

Identifier: 1.1.4.3.6
Parent bin: Photosynthesis > photophosphorylation > photosystem I > assembly and maintenance

Genes assigned to this bin (1):
- Mapoly0033s0150
